One subsystem of EMBL GEMs Streptomyces ossamyceticus NRRL B 3822, a genome-scale metabolic model of Streptomyces ossamyceticus NRRL B 3822: 12 reactions and 6 genes.
The model file names no subsystems; reactions are grouped by the subsystem or pathway that their identifiers have in BiGG, VMH, KEGG or MetaCyc, so a group may be only a fragment of its pathway.

reaction | equation | compartment | EC | gene rule | PMID
N-Acetylneuraminate pyruvate-lyase | N-Acetyl-D-mannosamine + H2O + Phosphoenolpyruvate -> N-Acetylneuraminate + Phosphate | cytosol | 2.5.1.56 | WP_055515927.1 | -
Murein D,D-carboxypeptidase (murein5p3p) (periplasm) | H2O + Two linked disacharide pentapeptide and tripeptide murein units (uncrosslinked, middle of chain) -> D-Alanine + Two linked disacharide tetrapeptide and tripeptide murein units (uncrosslinked, middle of chain) | periplasm | 3.4.16.4 | WP_079058236.1 | -
Murein polymerizing transglycosylase | 2 Undecaprenyl-diphospho-N-acetylmuramoyl-(N-acetylglucosamine)-L-ala-D-glu-meso-2,6-diaminopimeloyl-D-ala-D-ala [cytosol] -> 2 H+ [cytosol] + 2 Undecaprenyl diphosphate [cytosol] + Two linked disacharide pentapeptide murein units (uncrosslinked, middle of chain) [periplasm] | several | - | WP_055512186.1 or WP_055521003.1 or WP_055521959.1 | -
Murein crosslinking transpeptidase 1A:(A2pm->D-ala) (periplasm) | Two linked disacharide pentapeptide murein units (uncrosslinked, middle of chain) -> D-Alanine + Two disacharide linked murein units, pentapeptide crosslinked tetrapeptide (A2pm->D-ala) (middle of chain) | periplasm | - | WP_055515336.1 or WP_055521959.1 | -
Murein D,D-carboxypeptidase (murein5px4p) (periplasm) | H2O + Two disacharide linked murein units, pentapeptide crosslinked tetrapeptide (A2pm->D-ala) (middle of chain) -> D-Alanine + Two disacharide linked murein units, tetrapeptide corsslinked tetrapeptide (A2pm->D-ala) (middle of chain) | periplasm | 3.4.16.4 | WP_079058236.1 | -
Murein crosslinking transpeptidase 1B:(A2pm->A2pm) (periplasm) | Two linked disacharide pentapeptide murein units (uncrosslinked, middle of chain) -> D-Alanyl-D-alanine + Two disacharide linked murein units, pentapeptide corsslinked tripeptide (A2pm->A2pm) (middle of chain) | periplasm | - | WP_055515336.1 or WP_055521959.1 | -
Murein L,D-carboxypeptidase (murein5px3p) (periplasm) | H2O + Two disacharide linked murein units, pentapeptide corsslinked tripeptide (A2pm->A2pm) (middle of chain) -> D-Alanyl-D-alanine + Two disacharide linked murein units, tripeptide crosslinked tripeptide (A2pm->A2pm) (middle of chain) | periplasm | 3.4.17.13 | - | -
Murein D,D-carboxypeptidase (murein5p5p) (periplasm) | H2O + Two linked disacharide pentapeptide murein units (uncrosslinked, middle of chain) -> D-Alanine + Two linked disacharide pentapeptide and tetrapeptide murein units (uncrosslinked, middle of chain) | periplasm | 3.4.16.4 | WP_079058236.1 | -
Murein D,D-carboxypeptidase (murein5p4p) (periplasm) | H2O + Two linked disacharide pentapeptide and tetrapeptide murein units (uncrosslinked, middle of chain) -> D-Alanine + Two linked disacharide tetrapeptide murein units (uncrosslinked, middle of chain) | periplasm | 3.4.16.4 | WP_079058236.1 | -
Murein polymerizing transglycosylase 2 (three linked units) | Undecaprenyl-diphospho-N-acetylmuramoyl-(N-acetylglucosamine)-L-ala-D-glu-meso-2,6-diaminopimeloyl-D-ala-D-ala [cytosol] + Two linked disacharide pentapeptide murein units (uncrosslinked, middle of chain) [periplasm] -> H+ [cytosol] + Undecaprenyl diphosphate [cytosol] + Three linked disacharide pentapeptide murein units (uncrosslinked, middle of chain) [periplasm] | several | - | WP_055521959.1 | -
Murein crosslinking transpeptidase 1A:(A2pm->D-ala) (periplasm) | Three linked disacharide pentapeptide murein units (uncrosslinked, middle of chain) -> 2 D-Alanine + Three disacharide linked murein units (pentapeptide crosslinked tetrapeptide (A2pm->D-ala) tetrapeptide corsslinked tetrapeptide (A2pm->D-ala)) (middle of chain) | periplasm | - | WP_055515336.1 or WP_055521959.1 | -
Murein D,D-carboxypeptidase (murein5px4px4p) (periplasm) | H2O + Three disacharide linked murein units (pentapeptide crosslinked tetrapeptide (A2pm->D-ala) tetrapeptide corsslinked tetrapeptide (A2pm->D-ala)) (middle of chain) -> D-Alanine + Three disacharide linked murein units (tetrapeptide crosslinked tetrapeptide (A2pm->D-ala) & tetrapeptide corsslinked tetrapeptide (A2pm->D-ala)) (middle of chain) | periplasm | 3.4.16.4 | WP_079058236.1 | -

Genes: WP_055515927.1, WP_055515336.1, WP_055521959.1, WP_079058236.1, WP_055512186.1, WP_055521003.1

Subsystem: Murein Biosynthesis